One subsystem of AGORA2 Corynebacterium kroppenstedtii DNF00591, a genome-scale metabolic model of Corynebacterium kroppenstedtii DNF00591, version 2.01: 31 reactions and 26 genes.

1. 6-phospho-beta-glucosidase, EC 3.2.1.86
   H2O + Salicin 6-phosphate -> 2-(Hydroxymethyl)phenol + D-Glucose 6-phosphate  (cytosol)
   Genes: Corynebacterium_kroppenstedtii_DNF00591__.RAST.CDS.2224
   MetaNetX MNXR68225

2. alpha-D-Glucose 6-phosphate ketol-isomerase, EC 5.3.1.9
   D-Glucose 6-phosphate <-> beta-D-glucose 6-phosphate  (cytosol)
   Genes: Corynebacterium_kroppenstedtii_DNF00591__.RAST.CDS.923
   MetaNetX MNXR69084

3. beta-D-Glucose 6-phosphate ketol-isomerase, EC 5.3.1.9
   beta-D-glucose 6-phosphate <-> D-Fructose 6-phosphate  (cytosol)
   Genes: Corynebacterium_kroppenstedtii_DNF00591__.RAST.CDS.923
   MetaNetX MNXR82946

4. Phosphofructokinase, EC 2.7.1.11
   ATP + D-Fructose 6-phosphate -> ADP + D-Fructose 1,6-bisphosphate + H+  (cytosol)
   Genes: Corynebacterium_kroppenstedtii_DNF00591__.RAST.CDS.199
   MetaNetX MNXR102507

5. Fructose-Bisphosphate Aldolase, EC 4.1.2.13
   D-Fructose 1,6-bisphosphate <-> Dihydroxyacetone phosphate + Glyceraldehyde 3-phosphate  (cytosol)
   Genes: Corynebacterium_kroppenstedtii_DNF00591__.RAST.CDS.1234
   Rhea 14732; KEGG R01068; MetaNetX MNXR99459

6. Triose-Phosphate Isomerase, EC 5.3.1.1
   Dihydroxyacetone phosphate <-> Glyceraldehyde 3-phosphate  (cytosol)
   Genes: Corynebacterium_kroppenstedtii_DNF00591__.RAST.CDS.497
   KEGG R01015; MetaNetX MNXR104918

7. Glyceraldehyde-3-Phosphate Dehydrogenase, EC 1.2.1.12, 1.2.1.59
   Glyceraldehyde 3-phosphate + NAD+ + phosphate <-> 3-Phospho-D-glyceroyl phosphate + H+ + NADH  (cytosol)
   Genes: Corynebacterium_kroppenstedtii_DNF00591__.RAST.CDS.495
   Rhea 10303; KEGG R01061; MetaNetX MNXR100040

8. Acylphosphatase, EC 3.6.1.7
   3-Phospho-D-glyceroyl phosphate + H2O -> 3-Phospho-D-glycerate + H+ + phosphate  (cytosol)
   Genes: Corynebacterium_kroppenstedtii_DNF00591__.RAST.CDS.261
   KEGG R01515; MetaNetX MNXR95410

9. Phosphoglycerate Kinase, EC 2.7.2.3
   3-Phospho-D-glycerate + ATP <-> 3-Phospho-D-glyceroyl phosphate + ADP  (cytosol)
   Genes: Corynebacterium_kroppenstedtii_DNF00591__.RAST.CDS.496
   Rhea 14804; KEGG R01512; MetaNetX MNXR102538

10. Phosphoglycerate Mutase, EC 5.4.2.1, 5.4.2.11, 5.4.2.12
   D-Glycerate 2-phosphate <-> 3-Phospho-D-glycerate  (cytosol)
   Genes: Corynebacterium_kroppenstedtii_DNF00591__.RAST.CDS.2080
   Rhea 15904; KEGG R01518; MetaNetX MNXR102547

11. Fructose-Bisphosphatase, EC 3.1.3.11
   D-Fructose 1,6-bisphosphate + H2O -> D-Fructose 6-phosphate + phosphate  (cytosol)
   Genes: Corynebacterium_kroppenstedtii_DNF00591__.RAST.CDS.1034
   MetaNetX MNXR99465

12. Glucose-6-Phosphate Isomerase, EC 5.3.1.9
   D-Glucose 6-phosphate <-> D-Fructose 6-phosphate  (cytosol)
   Genes: Corynebacterium_kroppenstedtii_DNF00591__.RAST.CDS.923
   MetaNetX MNXR102535

13. phosphoglucomutase, EC 5.4.2.2
   beta D-Glucose 1-phosphate <-> beta-D-glucose 6-phosphate  (cytosol)
   Genes: Corynebacterium_kroppenstedtii_DNF00591__.RAST.CDS.2065
   MetaNetX MNXR6562

14. Phosphoglucomutase, EC 5.4.2.2, 5.4.2.5, 5.4.2.8
   D-Glucose 1-phosphate <-> D-Glucose 6-phosphate  (cytosol)
   Genes: Corynebacterium_kroppenstedtii_DNF00591__.RAST.CDS.21
   KEGG R08639; MetaNetX MNXR102548

15. Salicin 6 phosphate glucohydrolase, EC 3.2.1.86
   H2O + Salicin 6-phosphate -> 2-(Hydroxymethyl)phenol + beta-D-glucose 6-phosphate  (cytosol)
   Genes: Corynebacterium_kroppenstedtii_DNF00591__.RAST.CDS.2224
   MetaNetX MNXR54928

16. Arbutin 6-phosphate glucohydrolase, EC 3.2.1.86
   Arbutin 6-phosphate + H2O -> D-Glucose 6-phosphate + Hydroquinone  (cytosol)
   Genes: Corynebacterium_kroppenstedtii_DNF00591__.RAST.CDS.2224
   MetaNetX MNXR80352

17. Arbutin 6-phosphate glucohydrolase, EC 3.2.1.86
   Arbutin 6-phosphate + H2O -> beta-D-glucose 6-phosphate + Hydroquinone  (cytosol)
   Genes: Corynebacterium_kroppenstedtii_DNF00591__.RAST.CDS.2224
   MetaNetX MNXR79708

18. Aldehyde Dehydrogenase (Acetaldehyde, NAD), EC 1.2.1.3, 1.2.1.5
   Acetaldehyde + H2O + NAD+ -> Acetate + 2 H+ + NADH  (cytosol)
   Genes: Corynebacterium_kroppenstedtii_DNF00591__.RAST.CDS.1677 or Corynebacterium_kroppenstedtii_DNF00591__.RAST.CDS.1710
   Rhea 25297; KEGG R00710; MetaNetX MNXR95749

19. 6-phospho-beta-glucosidase, EC 3.2.1.86
   6-Phospho-beta-D-glucosyl-(1,4)-D-glucose + H2O -> D-Glucose 6-phosphate + D-glucose  (cytosol)
   Genes: Corynebacterium_kroppenstedtii_DNF00591__.RAST.CDS.2224
   MetaNetX MNXR93692

20. Hexokinase (D-Glucose:ATP), EC 2.7.1.1, 2.7.1.2
   ATP + D-glucose -> ADP + D-Glucose 6-phosphate + H+  (cytosol)
   Rhea 17828; KEGG R00299; MetaNetX MNXR100612

21. Enolase, EC 4.2.1.11
   D-Glycerate 2-phosphate <-> H2O + Phosphoenolpyruvate  (cytosol)
   Genes: Corynebacterium_kroppenstedtii_DNF00591__.RAST.CDS.1006
   Rhea 10167; KEGG R00658; MetaNetX MNXR97932

22. Pyruvate Kinase, EC 2.7.1.40
   ADP + H+ + Phosphoenolpyruvate -> ATP + Pyruvate  (cytosol)
   Genes: Corynebacterium_kroppenstedtii_DNF00591__.RAST.CDS.1255
   Rhea 18160; KEGG R00200; MetaNetX MNXR103371

23. L-Lactate Dehydrogenase, EC 1.1.1.27
   L-lactate + NAD+ <-> H+ + NADH + Pyruvate  (cytosol)
   Genes: Corynebacterium_kroppenstedtii_DNF00591__.RAST.CDS.1645 or Corynebacterium_kroppenstedtii_DNF00591__.RAST.CDS.868 or Corynebacterium_kroppenstedtii_DNF00591__.RAST.CDS.1837
   Rhea 23447; KEGG R00703; MetaNetX MNXR101040

24. fructose-1-phosphate kinase, EC 2.7.1.56
   ATP + D-Fructose 1-phosphate -> ADP + D-Fructose 1,6-bisphosphate + H+  (cytosol)
   Genes: Corynebacterium_kroppenstedtii_DNF00591__.RAST.CDS.370 and unknown gene
   MetaNetX MNXR2301

25. glucose-1-phosphate adenylyltransferase, EC 2.7.7.27
   ATP + D-Glucose 1-phosphate + H+ -> ADP alpha-D-glucoside(2-) + Diphosphate  (cytosol)
   Genes: Corynebacterium_kroppenstedtii_DNF00591__.RAST.CDS.1091 and unknown gene
   MetaNetX MNXR33815

26. pyruvate dehydrogenase (dihydrolipoamide) reversible, EC 2.3.1.12
   S-Acetyldihydrolipoamide + CoA <-> Acetyl-CoA + dihydrolipoamide  (cytosol)
   Genes: Corynebacterium_kroppenstedtii_DNF00591__.RAST.CDS.657
   MetaNetX MNXR55828

27. pyruvate dehydrogenase (dihydrolipoamide dehydrogenase), EC 1.8.1.4
   dihydrolipoamide + NAD+ -> H+ + lipoamide + NADH  (cytosol)
   Genes: Corynebacterium_kroppenstedtii_DNF00591__.RAST.CDS.2050 or Corynebacterium_kroppenstedtii_DNF00591__.RAST.CDS.767
   MetaNetX MNXR55548

28. Phosphoenolpyruvate Carboxykinase (GTP), EC 4.1.1.32
   GTP + Oxaloacetate -> CO2 + GDP + Phosphoenolpyruvate  (cytosol)
   Genes: Corynebacterium_kroppenstedtii_DNF00591__.RAST.CDS.1346
   MetaNetX MNXR69652

29. Phosphofructokinase, EC 2.7.1.11
   ATP + D-Tagatose 6-phosphate -> ADP + H+ + D-Tagatose 1,6-biphosphate  (cytosol)
   Genes: (Corynebacterium_kroppenstedtii_DNF00591__.RAST.CDS.370 and unknown gene) or Corynebacterium_kroppenstedtii_DNF00591__.RAST.CDS.199
   MetaNetX MNXR4173

30. Thiamin diphosphate carboxylase
   Acetaldehyde + Thiamine diphosphate <-> Hydroxy ethyl Thiamin diphosphate  (cytosol)
   Genes: Corynebacterium_kroppenstedtii_DNF00591__.RAST.CDS.1920
   MetaNetX MNXR73687

31. D-Glyceraldehyde:NAD+ Oxidoreductase Ec:1.2.1.3
   D-Glyceraldehyde + H2O + NAD+ <-> D-glycerate + 2 H+ + NADH  (cytosol)
   Genes: Corynebacterium_kroppenstedtii_DNF00591__.RAST.CDS.1710 or Corynebacterium_kroppenstedtii_DNF00591__.RAST.CDS.1677
   MetaNetX MNXR2740

Genes: Corynebacterium_kroppenstedtii_DNF00591__.RAST.CDS.2224, Corynebacterium_kroppenstedtii_DNF00591__.RAST.CDS.261, Corynebacterium_kroppenstedtii_DNF00591__.RAST.CDS.1677, Corynebacterium_kroppenstedtii_DNF00591__.RAST.CDS.1710, Corynebacterium_kroppenstedtii_DNF00591__.RAST.CDS.1006, Corynebacterium_kroppenstedtii_DNF00591__.RAST.CDS.1234, Corynebacterium_kroppenstedtii_DNF00591__.RAST.CDS.1034, Corynebacterium_kroppenstedtii_DNF00591__.RAST.CDS.370, Corynebacterium_kroppenstedtii_DNF00591__.RAST.CDS.923, Corynebacterium_kroppenstedtii_DNF00591__.RAST.CDS.495, Corynebacterium_kroppenstedtii_DNF00591__.RAST.CDS.1091, Corynebacterium_kroppenstedtii_DNF00591__.RAST.CDS.1645, Corynebacterium_kroppenstedtii_DNF00591__.RAST.CDS.868, Corynebacterium_kroppenstedtii_DNF00591__.RAST.CDS.1837, Corynebacterium_kroppenstedtii_DNF00591__.RAST.CDS.657, Corynebacterium_kroppenstedtii_DNF00591__.RAST.CDS.2050, Corynebacterium_kroppenstedtii_DNF00591__.RAST.CDS.767, Corynebacterium_kroppenstedtii_DNF00591__.RAST.CDS.1346, Corynebacterium_kroppenstedtii_DNF00591__.RAST.CDS.199, Corynebacterium_kroppenstedtii_DNF00591__.RAST.CDS.496, Corynebacterium_kroppenstedtii_DNF00591__.RAST.CDS.2080, Corynebacterium_kroppenstedtii_DNF00591__.RAST.CDS.21, Corynebacterium_kroppenstedtii_DNF00591__.RAST.CDS.2065, Corynebacterium_kroppenstedtii_DNF00591__.RAST.CDS.1255, Corynebacterium_kroppenstedtii_DNF00591__.RAST.CDS.1920, Corynebacterium_kroppenstedtii_DNF00591__.RAST.CDS.497

Subsystem: Glycolysis/gluconeogenesis